(R)-pantothenate biosynthesis in Vibrio superstes NBRC 103154

Class: Cofactor biosynthesis. Proteins placed by automatic annotation (unreviewed entries).

Sub-pathway: (R)-pantoate from 3-methyl-2-oxobutanoate
Step 1 of 2: 3-methyl-2-oxobutanoate hydroxymethyltransferase (EC 2.1.2.11). Genes: panB (VSU01S_33350, A0A511QUQ8)
  (6R)-5,10-methylene-5,6,7,8-tetrahydrofolate + 3-methyl-2-oxobutanoate + H2O = 2-dehydropantoate + (6S)-5,6,7,8-tetrahydrofolate [RHEA:11824]
Step 2 of 2: 2-dehydropantoate 2-reductase (EC 1.1.1.169). Genes: panE (VSU01S_24370, A0A511QUG8)
  (R)-pantoate + NADP(+) = 2-dehydropantoate + NADPH + H(+) [RHEA:16233]

Sub-pathway: (R)-pantothenate from (R)-pantoate and beta-alanine
Step 1 of 1: pantoate--beta-alanine ligase (AMP-forming) (EC 6.3.2.1). Genes: panC (VSU01S_33360, A0A511QUR4)
  (R)-pantoate + beta-alanine + ATP = (R)-pantothenate + AMP + diphosphate + H(+) [RHEA:10912]
